Pathway: Inositol phosphate metabolism - Butyricimonas faecalis
KEGG pathway buy00562
Organism: Butyricimonas faecalis (Prokaryotes > Bacteria > Bacteroidota > Butyricimonas)
Projected from a reference pathway through KEGG orthologs, so not all of it need apply to this organism.
Class: Metabolism > Carbohydrate metabolism

Reactions
- 1D-myo-Inositol 3-phosphate => myo-Inositol. 1D-myo-Inositol 3-phosphate + H2O <=> myo-Inositol + Orthophosphate (R01187, EC 3.1.3.25). Catalysed by myo-inositol-1(or 4)-monophosphatase: D8S85_07015.
- Inositol 1-phosphate => myo-Inositol. Inositol 1-phosphate + H2O <=> myo-Inositol + Orthophosphate (R01185, EC 3.1.3.25). Catalysed by myo-inositol-1(or 4)-monophosphatase: D8S85_07015.
- Glycerone phosphate => D-Glyceraldehyde 3-phosphate. D-Glyceraldehyde 3-phosphate <=> Glycerone phosphate (R01015, EC 5.3.1.1). Catalysed by triosephosphate isomerase (TIM): D8S85_00955.
- myo-Inositol 4-phosphate => myo-Inositol. myo-Inositol 4-phosphate + H2O <=> myo-Inositol + Orthophosphate (R01186, EC 3.1.3.25). Catalysed by myo-inositol-1(or 4)-monophosphatase: D8S85_07015.
